Organism: Pseudomonas syringae. Proteins placed by automatic annotation (unreviewed entries).

Sub-pathway: L-glutamate 5-semialdehyde from L-glutamate
Step 1 of 2: glutamate 5-kinase (EC 2.7.2.11). Genes: proB (IV01_07690, A0A085VMR8)
  L-glutamate + ATP = L-glutamyl 5-phosphate + ADP [RHEA:14877]
Step 2 of 2: glutamate-5-semialdehyde dehydrogenase (EC 1.2.1.41). Genes: proA (IV01_04225, A0A085VPD2)
  L-glutamate 5-semialdehyde + phosphate + NADP(+) = L-glutamyl 5-phosphate + NADPH + H(+) [RHEA:19541]

Sub-pathway: L-proline from L-glutamate 5-semialdehyde
Step 1 of 1: pyrroline-5-carboxylate reductase (EC 1.5.1.2). Genes: proC (IV01_03550, A0A085VPP8)
  L-proline + NAD(+) = (S)-1-pyrroline-5-carboxylate + NADH + 2 H(+) [RHEA:14105]
  L-proline + NADP(+) = (S)-1-pyrroline-5-carboxylate + NADPH + 2 H(+) [RHEA:14109]

Pathway: L-proline biosynthesis (amino-acid biosynthesis) in Pseudomonas syringae.
